One subsystem of AGORA2 Shewanella woodyi ATCC 51908, a genome-scale metabolic model of Shewanella woodyi ATCC 51908, version 2.01: 6 reactions and 2 genes.

1. 2,5-dioxopentanoate:NADP+ 5-oxidoreductase, EC 1.2.1.3, 1.2.1.26
   2,5-Dioxopentanoate + Water + Nicotinamide adenine dinucleotide phosphate ⇌ 2-Oxoglutarate + 2 proton + Nicotinamide adenine dinucleotide phosphate - reduced  (cytosol)
   Genes: Shewanella_woodyi_ATCC_51908__.RAST.CDS.2982

2. arabinose-5-phosphate isomerase, EC 5.3.1.13
   D-ribulose 5-phosphate(2-) ⇌ D-Arabinose 5-phosphate  (cytosol)
   Genes: Shewanella_woodyi_ATCC_51908__.RAST.CDS.4466

3. glucuronate isomerase (D-glucuronate), EC 5.3.1.12
   D-glucuronate ⇌ D-Fructuronate  (cytosol)

4. Mannonate oxidoreductase, EC 1.1.1.57
   D-Mannonate + Nicotinamide adenine dinucleotide ⇌ D-Fructuronate + proton + Nicotinamide adenine dinucleotide - reduced  (cytosol)

5. D-mannonate hydrolyase, EC 4.2.1.8
   D-Mannonate → 2-Dehydro-3-deoxy-D-gluconate + Water  (cytosol)

6. 2-dehydro-3-deoxygluconokinase, EC 2.7.1.178, 2.7.1.45
   2-Dehydro-3-deoxy-D-gluconate + ATP → 2-Dehydro-3-deoxy-D-gluconate 6-phosphate + ADP + proton  (cytosol)

Subsystem: Pentose and glucuronate interconversions